UMP biosynthesis via de novo pathway in Legionella clemsonensis

Class: Pyrimidine metabolism. Proteins placed by automatic annotation (unreviewed entries).

Sub-pathway: (S)-dihydroorotate from bicarbonate
Step 1 of 3: carbamoyl-phosphate synthase (glutamine-hydrolyzing) (EC 6.3.5.5); glutaminase (EC 3.5.1.2). Genes: carA (clem_11655, A0A222P4U2)
  hydrogencarbonate + L-glutamine + 2 ATP + H2O = carbamoyl phosphate + L-glutamate + 2 ADP + phosphate + 2 H(+) [RHEA:18633]
  L-glutamine + H2O = L-glutamate + NH4(+) [RHEA:15889]
Step 1 of 3: carbamoyl-phosphate synthase (glutamine-hydrolyzing) (EC 6.3.5.5); carbamoyl-phosphate synthase (ammonia) (EC 6.3.4.16). Genes: carB (clem_10645, A0A222P4G4)
  hydrogencarbonate + L-glutamine + 2 ATP + H2O = carbamoyl phosphate + L-glutamate + 2 ADP + phosphate + 2 H(+) [RHEA:18633]
  hydrogencarbonate + NH4(+) + 2 ATP = carbamoyl phosphate + 2 ADP + phosphate + 2 H(+) [RHEA:18029]
Step 2 of 3: aspartate carbamoyltransferase (EC 2.1.3.2). Genes: pyrB (clem_03430, A0A222P059)
  carbamoyl phosphate + L-aspartate = N-carbamoyl-L-aspartate + phosphate + H(+) [RHEA:20013]
Step 3 of 3: dihydroorotase (EC 3.5.2.3). Genes: pyrC (clem_00590, A0A222NYK9)
  (S)-dihydroorotate + H2O = N-carbamoyl-L-aspartate + H(+) [RHEA:24296]

Sub-pathway: orotate from (S)-dihydroorotate (quinone route)
Step 1 of 1: dihydroorotate dehydrogenase (quinone) (EC 1.3.5.2). Genes: pyrD (clem_10955, A0A222P4I0)
  (S)-dihydroorotate + a quinone = orotate + a quinol [RHEA:30187]

Sub-pathway: UMP from orotate
Step 1 of 2: orotate phosphoribosyltransferase (EC 2.4.2.10). Genes: pyrE (clem_05070, A0A222P181)
  orotidine 5'-phosphate + diphosphate = orotate + 5-phospho-alpha-D-ribose 1-diphosphate [RHEA:10380]
Step 2 of 2: orotidine-5'-phosphate decarboxylase (EC 4.1.1.23). Genes: pyrF (clem_05800, A0A222P1R2)
  orotidine 5'-phosphate + H(+) = UMP + CO2 [RHEA:11596]
